Organism: Kordiimonas lacus. Proteins placed by automatic annotation (unreviewed entries).

Member: D-alanine--D-alanine ligase (EC 6.3.2.4). Genes: ddl (SAMN04488071_0336, A0A1G6TS33)
  2 D-alanine + ATP = D-alanyl-D-alanine + ADP + phosphate + H(+) [RHEA:11224]
Member: UDP-N-acetylmuramate dehydrogenase (EC 1.3.1.98). Genes: murB (SAMN04488071_3148, A0A1G7DK98)
  UDP-N-acetyl-alpha-D-muramate + NADP(+) = UDP-N-acetyl-3-O-(1-carboxyvinyl)-alpha-D-glucosamine + NADPH + H(+) [RHEA:12248]
Member: glutamate racemase (EC 5.1.1.3). Genes: murI (SAMN04488071_1988, A0A1G6ZYS7)
  L-glutamate = D-glutamate [RHEA:12813]
Member: UDP-N-acetylmuramoyl-L-alanine--D-glutamate ligase (EC 6.3.2.9). Genes: murD (SAMN04488071_3152, A0A1G7DKE1)
  UDP-N-acetyl-alpha-D-muramoyl-L-alanine + D-glutamate + ATP = UDP-N-acetyl-alpha-D-muramoyl-L-alanyl-D-glutamate + ADP + phosphate + H(+) [RHEA:16429]
Member: UDP-N-acetylglucosamine 1-carboxyvinyltransferase (EC 2.5.1.7). Genes: murA (SAMN04488071_0588, A0A1G6UJB9)
  phosphoenolpyruvate + UDP-N-acetyl-alpha-D-glucosamine = UDP-N-acetyl-3-O-(1-carboxyvinyl)-alpha-D-glucosamine + phosphate [RHEA:18681]
Member: UDP-N-acetylmuramate--L-alanine ligase (EC 6.3.2.8). Genes: murC (SAMN04488071_3149, A0A1G7DKC1)
  UDP-N-acetyl-alpha-D-muramate + L-alanine + ATP = UDP-N-acetyl-alpha-D-muramoyl-L-alanine + ADP + phosphate + H(+) [RHEA:23372]
Member: UDP-N-acetylmuramoyl-L-alanyl-D-glutamate--2,6-diaminopimelate ligase (EC 6.3.2.13). Genes: murE (SAMN04488071_3155, A0A1G7DM25)
  UDP-N-acetyl-alpha-D-muramoyl-L-alanyl-D-glutamate + meso-2,6-diaminopimelate + ATP = UDP-N-acetyl-alpha-D-muramoyl-L-alanyl-gamma-D-glutamyl-meso-2,6-diaminopimelate + ADP + phosphate + H(+) [RHEA:23676]
Member: peptidoglycan glycosyltransferase (EC 2.4.99.28). Genes: SAMN04488071_1265 (A0A1G6WY93), mrdB (SAMN04488071_2214, A0A1G7AVZ8), SAMN04488071_3220 (A0A1G7DR97), SAMN04488071_3376 (A0A1G7EBB6)
  [GlcNAc-(1->4)-Mur2Ac(oyl-L-Ala-gamma-D-Glu-L-Lys-D-Ala-D-Ala)](n)-di-trans,octa-cis-undecaprenyl diphosphate + beta-D-GlcNAc-(1->4)-Mur2Ac(oyl-L-Ala-gamma-D-Glu-L-Lys-D-Ala-D-Ala)-di-trans,octa-cis-undecaprenyl diphosphate = [GlcNAc-(1->4)-Mur2Ac(oyl-L-Ala-gamma-D-Glu-L-Lys-D-Ala-D-Ala)](n+1)-di-trans,octa-cis-undecaprenyl diphosphate + di-trans,octa-cis-undecaprenyl diphosphate + H(+) [RHEA:23708]
Member: UDP-N-acetylmuramoyl-tripeptide--D-alanyl-D-alanine ligase (EC 6.3.2.10). Genes: murF (SAMN04488071_3154, A0A1G7DLV4)
  D-alanyl-D-alanine + UDP-N-acetyl-alpha-D-muramoyl-L-alanyl-gamma-D-glutamyl-meso-2,6-diaminopimelate + ATP = UDP-N-acetyl-alpha-D-muramoyl-L-alanyl-gamma-D-glutamyl-meso-2,6-diaminopimeloyl-D-alanyl-D-alanine + ADP + phosphate + H(+) [RHEA:28374]
Member: phospho-N-acetylmuramoyl-pentapeptide-transferase (EC 2.7.8.13). Genes: mraY (SAMN04488071_3153, A0A1G7DLR6)
  UDP-N-acetyl-alpha-D-muramoyl-L-alanyl-gamma-D-glutamyl-meso-2,6-diaminopimeloyl-D-alanyl-D-alanine + di-trans,octa-cis-undecaprenyl phosphate = di-trans,octa-cis-undecaprenyl diphospho-N-acetyl-alpha-D-muramoyl-L-alanyl-D-glutamyl-meso-2,6-diaminopimeloyl-D-alanyl-D-alanine + UMP [RHEA:28386]
Member: undecaprenyldiphospho-muramoylpentapeptide beta-N-acetylglucosaminyltransferase (EC 2.4.1.227). Genes: murG (SAMN04488071_3150, A0A1G7DKH4)
  di-trans,octa-cis-undecaprenyl diphospho-N-acetyl-alpha-D-muramoyl-L-alanyl-D-glutamyl-meso-2,6-diaminopimeloyl-D-alanyl-D-alanine + UDP-N-acetyl-alpha-D-glucosamine = di-trans,octa-cis-undecaprenyl diphospho-[N-acetyl-alpha-D-glucosaminyl-(1->4)]-N-acetyl-alpha-D-muramoyl-L-alanyl-D-glutamyl-meso-2,6-diaminopimeloyl-D-alanyl-D-alanine + UDP + H(+) [RHEA:31227]
Other members. Genes: murJ (SAMN04488071_0344, A0A1G6TST1), SAMN04488071_1157 (A0A1G6WM82)

Pathway: peptidoglycan biosynthesis (cell wall biogenesis) in Kordiimonas lacus.
